Organism: Paenibacillus elgii. Proteins placed by automatic annotation (unreviewed entries).

Sub-pathway: 2-amino-4-hydroxy-6-hydroxymethyl-7,8-dihydropteridine diphosphate from 7,8-dihydroneopterin triphosphate
Step 3 of 4: dihydroneopterin aldolase (EC 4.1.2.25). Genes: AV654_32015 (A0A163UN29)
  7,8-dihydroneopterin = 6-hydroxymethyl-7,8-dihydropterin + glycolaldehyde [RHEA:10540]
Step 4 of 4: 2-amino-4-hydroxy-6-hydroxymethyldihydropteridine diphosphokinase (EC 2.7.6.3). Genes: AV654_32020 (A0A163UMX1)
  6-hydroxymethyl-7,8-dihydropterin + ATP = (7,8-dihydropterin-6-yl)methyl diphosphate + AMP + H(+) [RHEA:11412]

Sub-pathway: 7,8-dihydrofolate from 2-amino-4-hydroxy-6-hydroxymethyl-7,8-dihydropteridine diphosphate and 4-aminobenzoate
Step 1 of 2: dihydropteroate synthase (EC 2.5.1.15). Genes: AV654_32010 (A0A163UMW2)
  (7,8-dihydropterin-6-yl)methyl diphosphate + 4-aminobenzoate = 7,8-dihydropteroate + diphosphate [RHEA:19949]

Sub-pathway: 5,6,7,8-tetrahydrofolate from 7,8-dihydrofolate
Step 1 of 1: dihydrofolate reductase (EC 1.5.1.3). Genes: AV654_12875 (A0A165RBC4)
  (6S)-5,6,7,8-tetrahydrofolate + NADP(+) = 7,8-dihydrofolate + NADPH + H(+) [RHEA:15009]

Pathway: tetrahydrofolate biosynthesis (cofactor biosynthesis) in Paenibacillus elgii.
